Transport, extracellular in Intestinimonas butyriciproducens ERR1022450 (part 2 of 2)
Subsystem of AGORA2 Intestinimonas butyriciproducens ERR1022450, a genome-scale metabolic model of Intestinimonas butyriciproducens ERR1022450, version 2.01. It holds 102 reactions and 108 genes.
Reactions are grouped by the subsystem they have in other AGORA2 strains.

- Glycylleucine [extracellular] + H+ [extracellular] -> Glycylleucine [cytoplasm] + H+ [cytoplasm]. Transport of Glycylleucine by the Apical Pept1 Amino Acid Transporters, encoded by ERR1022450.contigs.RAST.CDS.3214 or ERR1022450.contigs.RAST.CDS.1163 or ERR1022450.contigs.RAST.CDS.2232 or ERR1022450.contigs.RAST.CDS.3079 or ERR1022450.contigs.RAST.CDS.2468 or ERR1022450.contigs.RAST.CDS.2437 or ERR1022450.contigs.RAST.CDS.1781 or ERR1022450.contigs.RAST.CDS.3750 or ERR1022450.contigs.RAST.CDS.2439 or ERR1022450.contigs.RAST.CDS.2230 or ERR1022450.contigs.RAST.CDS.3749 or ERR1022450.contigs.RAST.CDS.2231 or ERR1022450.contigs.RAST.CDS.2438 or ERR1022450.contigs.RAST.CDS.2467 or ERR1022450.contigs.RAST.CDS.3080 or ERR1022450.contigs.RAST.CDS.3213 or ERR1022450.contigs.RAST.CDS.1162 or ERR1022450.contigs.RAST.CDS.1782 or ERR1022450.contigs.RAST.CDS.1509 or ERR1022450.contigs.RAST.CDS.2464 or ERR1022450.contigs.RAST.CDS.3600 or ERR1022450.contigs.RAST.CDS.1785 or ERR1022450.contigs.RAST.CDS.2233 or ERR1022450.contigs.RAST.CDS.1159 or ERR1022450.contigs.RAST.CDS.3083 or ERR1022450.contigs.RAST.CDS.2441 or ERR1022450.contigs.RAST.CDS.1797.
- ATP [cytoplasm] + Glycyl-L-methionine [extracellular] + H2O [cytoplasm] -> ADP [cytoplasm] + Glycyl-L-methionine [cytoplasm] + H+ [cytoplasm] + phosphate [cytoplasm]. Glycyl-L-methionine transport via ABC system, encoded by ERR1022450.contigs.RAST.CDS.1781 or ERR1022450.contigs.RAST.CDS.2437 or ERR1022450.contigs.RAST.CDS.2468 or ERR1022450.contigs.RAST.CDS.3079 or ERR1022450.contigs.RAST.CDS.3750 or ERR1022450.contigs.RAST.CDS.1163 or ERR1022450.contigs.RAST.CDS.3214 or ERR1022450.contigs.RAST.CDS.2232 or ERR1022450.contigs.RAST.CDS.2439 or ERR1022450.contigs.RAST.CDS.2230 or ERR1022450.contigs.RAST.CDS.1782 or ERR1022450.contigs.RAST.CDS.3213 or ERR1022450.contigs.RAST.CDS.3080 or ERR1022450.contigs.RAST.CDS.1162 or ERR1022450.contigs.RAST.CDS.2231 or ERR1022450.contigs.RAST.CDS.2438 or ERR1022450.contigs.RAST.CDS.2467 or ERR1022450.contigs.RAST.CDS.3749 or ERR1022450.contigs.RAST.CDS.3600 or ERR1022450.contigs.RAST.CDS.2464 or ERR1022450.contigs.RAST.CDS.1509 or ERR1022450.contigs.RAST.CDS.1785 or ERR1022450.contigs.RAST.CDS.1159 or ERR1022450.contigs.RAST.CDS.2233 or ERR1022450.contigs.RAST.CDS.1797 or ERR1022450.contigs.RAST.CDS.2441 or ERR1022450.contigs.RAST.CDS.3083.
- ATP [cytoplasm] + Glycylphenylalanine [extracellular] + H2O [cytoplasm] -> ADP [cytoplasm] + Glycylphenylalanine [cytoplasm] + H+ [cytoplasm] + phosphate [cytoplasm]. Glycyl-L-phenylalanine transport via ABC system, encoded by ERR1022450.contigs.RAST.CDS.3750 or ERR1022450.contigs.RAST.CDS.3079 or ERR1022450.contigs.RAST.CDS.2468 or ERR1022450.contigs.RAST.CDS.2437 or ERR1022450.contigs.RAST.CDS.1781 or ERR1022450.contigs.RAST.CDS.2232 or ERR1022450.contigs.RAST.CDS.3214 or ERR1022450.contigs.RAST.CDS.1163 or ERR1022450.contigs.RAST.CDS.2230 or ERR1022450.contigs.RAST.CDS.2439 or ERR1022450.contigs.RAST.CDS.3213 or ERR1022450.contigs.RAST.CDS.3080 or ERR1022450.contigs.RAST.CDS.1162 or ERR1022450.contigs.RAST.CDS.1782 or ERR1022450.contigs.RAST.CDS.3749 or ERR1022450.contigs.RAST.CDS.2231 or ERR1022450.contigs.RAST.CDS.2467 or ERR1022450.contigs.RAST.CDS.2438 or ERR1022450.contigs.RAST.CDS.2464 or ERR1022450.contigs.RAST.CDS.1509 or ERR1022450.contigs.RAST.CDS.3600 or ERR1022450.contigs.RAST.CDS.1785 or ERR1022450.contigs.RAST.CDS.1797 or ERR1022450.contigs.RAST.CDS.2441 or ERR1022450.contigs.RAST.CDS.3083 or ERR1022450.contigs.RAST.CDS.2233 or ERR1022450.contigs.RAST.CDS.1159.
- ATP [cytoplasm] + Glycylproline [extracellular] + H2O [cytoplasm] -> ADP [cytoplasm] + Glycylproline [cytoplasm] + H+ [cytoplasm] + phosphate [cytoplasm]. Glycyl-L-proline transport via ABC system, encoded by ERR1022450.contigs.RAST.CDS.3079 or ERR1022450.contigs.RAST.CDS.2437 or ERR1022450.contigs.RAST.CDS.2468 or ERR1022450.contigs.RAST.CDS.1781 or ERR1022450.contigs.RAST.CDS.3750 or ERR1022450.contigs.RAST.CDS.3214 or ERR1022450.contigs.RAST.CDS.1163 or ERR1022450.contigs.RAST.CDS.2232 or ERR1022450.contigs.RAST.CDS.2230 or ERR1022450.contigs.RAST.CDS.2439 or ERR1022450.contigs.RAST.CDS.1782 or ERR1022450.contigs.RAST.CDS.3213 or ERR1022450.contigs.RAST.CDS.3080 or ERR1022450.contigs.RAST.CDS.1162 or ERR1022450.contigs.RAST.CDS.2231 or ERR1022450.contigs.RAST.CDS.2467 or ERR1022450.contigs.RAST.CDS.2438 or ERR1022450.contigs.RAST.CDS.3749 or ERR1022450.contigs.RAST.CDS.2464 or ERR1022450.contigs.RAST.CDS.1509 or ERR1022450.contigs.RAST.CDS.3600 or ERR1022450.contigs.RAST.CDS.1785 or ERR1022450.contigs.RAST.CDS.2233 or ERR1022450.contigs.RAST.CDS.1159 or ERR1022450.contigs.RAST.CDS.3083 or ERR1022450.contigs.RAST.CDS.1797 or ERR1022450.contigs.RAST.CDS.2441.
- ATP [cytoplasm] + Glycyl-L-tyrosine [extracellular] + H2O [cytoplasm] -> ADP [cytoplasm] + Glycyl-L-tyrosine [cytoplasm] + H+ [cytoplasm] + phosphate [cytoplasm]. Glycyl-L-tyrosine transport via ABC system, encoded by ERR1022450.contigs.RAST.CDS.1781 or ERR1022450.contigs.RAST.CDS.3079 or ERR1022450.contigs.RAST.CDS.2468 or ERR1022450.contigs.RAST.CDS.2437 or ERR1022450.contigs.RAST.CDS.3750 or ERR1022450.contigs.RAST.CDS.1163 or ERR1022450.contigs.RAST.CDS.3214 or ERR1022450.contigs.RAST.CDS.2232 or ERR1022450.contigs.RAST.CDS.2230 or ERR1022450.contigs.RAST.CDS.2439 or ERR1022450.contigs.RAST.CDS.1782 or ERR1022450.contigs.RAST.CDS.3080 or ERR1022450.contigs.RAST.CDS.3213 or ERR1022450.contigs.RAST.CDS.1162 or ERR1022450.contigs.RAST.CDS.2231 or ERR1022450.contigs.RAST.CDS.2438 or ERR1022450.contigs.RAST.CDS.2467 or ERR1022450.contigs.RAST.CDS.3749 or ERR1022450.contigs.RAST.CDS.2464 or ERR1022450.contigs.RAST.CDS.1509 or ERR1022450.contigs.RAST.CDS.3600 or ERR1022450.contigs.RAST.CDS.1785 or ERR1022450.contigs.RAST.CDS.2233 or ERR1022450.contigs.RAST.CDS.1159 or ERR1022450.contigs.RAST.CDS.3083 or ERR1022450.contigs.RAST.CDS.1797 or ERR1022450.contigs.RAST.CDS.2441.
- H2O [extracellular] <-> H2O [cytoplasm]. H2O Transport via Diffusion, no gene assigned.
- ATP [cytoplasm] + H2O [cytoplasm] + Protoheme [extracellular] -> ADP [cytoplasm] + H+ [cytoplasm] + Protoheme [cytoplasm] + phosphate [cytoplasm]. Heme transport via ABC system (EC 3.6.3.41), no gene assigned.
- ATP [cytoplasm] + H2O [cytoplasm] + Hg2+ [cytoplasm] -> ADP [cytoplasm] + H+ [cytoplasm] + Hg2+ [extracellular] + phosphate [cytoplasm]. Mercury (Hg+2) ABC transporter, encoded by ERR1022450.contigs.RAST.CDS.3175 or ERR1022450.contigs.RAST.CDS.691 or ERR1022450.contigs.RAST.CDS.2167.
- ATP [cytoplasm] + H2O [cytoplasm] + L-isoleucine [extracellular] -> ADP [cytoplasm] + H+ [cytoplasm] + L-isoleucine [cytoplasm] + phosphate [cytoplasm]. L-isoleucine transport via ABC system, encoded by ERR1022450.contigs.RAST.CDS.2286 or ERR1022450.contigs.RAST.CDS.1230 or ERR1022450.contigs.RAST.CDS.1234 or ERR1022450.contigs.RAST.CDS.2290 or ERR1022450.contigs.RAST.CDS.2288 or ERR1022450.contigs.RAST.CDS.1232 or ERR1022450.contigs.RAST.CDS.1231 or ERR1022450.contigs.RAST.CDS.2287 or ERR1022450.contigs.RAST.CDS.2289 or ERR1022450.contigs.RAST.CDS.1233.
- H+ [extracellular] + L-isoleucine [extracellular] <-> H+ [cytoplasm] + L-isoleucine [cytoplasm]. L-isoleucine reversible transport via proton symport, encoded by ERR1022450.contigs.RAST.CDS.3245.
- Inosine [extracellular] <-> Inosine [cytoplasm]. Transport of Inosine (Diffusion), no gene assigned.
- ATP [cytoplasm] + H2O [cytoplasm] + L-leucine [extracellular] -> ADP [cytoplasm] + H+ [cytoplasm] + L-leucine [cytoplasm] + phosphate [cytoplasm]. L-leucine transport via ABC system, encoded by ERR1022450.contigs.RAST.CDS.2286 or ERR1022450.contigs.RAST.CDS.1230 or ERR1022450.contigs.RAST.CDS.2290 or ERR1022450.contigs.RAST.CDS.1234 or ERR1022450.contigs.RAST.CDS.2288 or ERR1022450.contigs.RAST.CDS.1232 or ERR1022450.contigs.RAST.CDS.1231 or ERR1022450.contigs.RAST.CDS.2287 or ERR1022450.contigs.RAST.CDS.1233 or ERR1022450.contigs.RAST.CDS.2289.
- H+ [extracellular] + L-leucine [extracellular] <-> H+ [cytoplasm] + L-leucine [cytoplasm]. L-leucine reversible transport via proton symport, encoded by ERR1022450.contigs.RAST.CDS.3245.
- ATP [cytoplasm] + H2O [cytoplasm] + L-lysine [extracellular] -> ADP [cytoplasm] + H+ [cytoplasm] + L-lysine [cytoplasm] + phosphate [cytoplasm]. L-lysine transport via ABC system (EC 3.6.3.21), encoded by ERR1022450.contigs.RAST.CDS.2309.
- H+ [extracellular] + L-lactate [extracellular] <-> H+ [cytoplasm] + L-lactate [cytoplasm]. L-Lactate Reversible Transport via Proton Symport, encoded by ERR1022450.contigs.RAST.CDS.1914.
- ATP [cytoplasm] + H2O [cytoplasm] + Maltohexaose [extracellular] -> ADP [cytoplasm] + H+ [cytoplasm] + Maltohexaose [cytoplasm] + phosphate [cytoplasm]. maltohexaose transport via ABC system, encoded by ERR1022450.contigs.RAST.CDS.225 or ERR1022450.contigs.RAST.CDS.226.
- ATP [cytoplasm] + H2O [cytoplasm] + maltotriose [extracellular] -> ADP [cytoplasm] + H+ [cytoplasm] + maltotriose [cytoplasm] + phosphate [cytoplasm]. Maltotriose transport via ABC system (EC 3.6.3), encoded by ERR1022450.contigs.RAST.CDS.225 and ERR1022450.contigs.RAST.CDS.226 and unknown genes.
- ATP [cytoplasm] + H2O [cytoplasm] + Maltose [extracellular] -> ADP [cytoplasm] + H+ [cytoplasm] + Maltose [cytoplasm] + phosphate [cytoplasm]. maltose transport via ABC system (EC 3.6.3.19), encoded by ERR1022450.contigs.RAST.CDS.774 or (ERR1022450.contigs.RAST.CDS.226 and ERR1022450.contigs.RAST.CDS.225 and unknown gene).
- ATP [cytoplasm] + H2O [cytoplasm] + L-methionyl-L-alanine [extracellular] -> ADP [cytoplasm] + H+ [cytoplasm] + L-methionyl-L-alanine [cytoplasm] + phosphate [cytoplasm]. L-methionyl-L-alanine transport via ABC system, encoded by ERR1022450.contigs.RAST.CDS.2468 or ERR1022450.contigs.RAST.CDS.2437 or ERR1022450.contigs.RAST.CDS.3079 or ERR1022450.contigs.RAST.CDS.1781 or ERR1022450.contigs.RAST.CDS.3750 or ERR1022450.contigs.RAST.CDS.3214 or ERR1022450.contigs.RAST.CDS.1163 or ERR1022450.contigs.RAST.CDS.2232 or ERR1022450.contigs.RAST.CDS.2230 or ERR1022450.contigs.RAST.CDS.2439 or ERR1022450.contigs.RAST.CDS.1162 or ERR1022450.contigs.RAST.CDS.3213 or ERR1022450.contigs.RAST.CDS.3080 or ERR1022450.contigs.RAST.CDS.1782 or ERR1022450.contigs.RAST.CDS.3749 or ERR1022450.contigs.RAST.CDS.2438 or ERR1022450.contigs.RAST.CDS.2467 or ERR1022450.contigs.RAST.CDS.2231 or ERR1022450.contigs.RAST.CDS.2464 or ERR1022450.contigs.RAST.CDS.1509 or ERR1022450.contigs.RAST.CDS.3600 or ERR1022450.contigs.RAST.CDS.1785 or ERR1022450.contigs.RAST.CDS.2233 or ERR1022450.contigs.RAST.CDS.1159 or ERR1022450.contigs.RAST.CDS.2441 or ERR1022450.contigs.RAST.CDS.1797 or ERR1022450.contigs.RAST.CDS.3083.
- ATP [cytoplasm] + H2O [cytoplasm] + D-Methionine [extracellular] -> ADP [cytoplasm] + H+ [cytoplasm] + D-Methionine [cytoplasm] + phosphate [cytoplasm]. D-methionine transport via ABC system, encoded by unknown gene and ERR1022450.contigs.RAST.CDS.1621 and ERR1022450.contigs.RAST.CDS.1622.
- ATP [cytoplasm] + H2O [cytoplasm] + L-Methionine Sulfoxide [extracellular] -> ADP [cytoplasm] + H+ [cytoplasm] + L-Methionine Sulfoxide [cytoplasm] + phosphate [cytoplasm]. L-methionine S-oxide transport via ABC system, encoded by ERR1022450.contigs.RAST.CDS.1621 and ERR1022450.contigs.RAST.CDS.1622 and unknown gene.
- ATP [cytoplasm] + H2O [cytoplasm] + L-methionine-R-sulfoxide [extracellular] -> ADP [cytoplasm] + H+ [cytoplasm] + L-methionine-R-sulfoxide [cytoplasm] + phosphate [cytoplasm]. L-methionine R-oxide transport via ABC system, encoded by unknown gene and ERR1022450.contigs.RAST.CDS.1622 and ERR1022450.contigs.RAST.CDS.1621.
- ATP [cytoplasm] + H2O [cytoplasm] + L-methionine [extracellular] -> ADP [cytoplasm] + H+ [cytoplasm] + L-methionine [cytoplasm] + phosphate [cytoplasm]. L-methionine transport via ABC system, encoded by ERR1022450.contigs.RAST.CDS.1621 and ERR1022450.contigs.RAST.CDS.1622 and unknown gene.
- Menaquinone 7 [extracellular] -> Menaquinone 7 [cytoplasm]. Menaquinone secretion (menaquinone 7), no gene assigned.
- H+ [extracellular] + Mn2+ [extracellular] -> H+ [cytoplasm] + Mn2+ [cytoplasm]. manganese transport in via proton symport, no gene assigned.
- H+ [cytoplasm] + Nicotinate [cytoplasm] <-> H+ [extracellular] + Nicotinate [extracellular]. Nicotinic acid transport by proton symport reversible, no gene assigned.
- H+ [extracellular] + Sodium [cytoplasm] <-> H+ [cytoplasm] + Sodium [extracellular]. Sodium Proton Antiporter (H:Na Is 1:1), encoded by ERR1022450.contigs.RAST.CDS.3110 or ERR1022450.contigs.RAST.CDS.3111 or ERR1022450.contigs.RAST.CDS.2323 or ((ERR1022450.contigs.RAST.CDS.3110 or ERR1022450.contigs.RAST.CDS.2323 or ERR1022450.contigs.RAST.CDS.3111) and (ERR1022450.contigs.RAST.CDS.345 or ERR1022450.contigs.RAST.CDS.589)).
- Ammonium [extracellular] <-> Ammonium [cytoplasm]. Transport of Ammonium ion (EC 3.2.1.18), no gene assigned.
- ATP [cytoplasm] + H2O [cytoplasm] + Nitrate [extracellular] -> ADP [cytoplasm] + H+ [cytoplasm] + Nitrate [cytoplasm] + phosphate [cytoplasm]. nitrate transport via ABC system, encoded by ERR1022450.contigs.RAST.CDS.524 or ERR1022450.contigs.RAST.CDS.686.
- O2 [extracellular] -> O2 [cytoplasm]. O2 transport in via diffusion, no gene assigned.
- H+ [extracellular] + octadecanoate (n-C18:0) [extracellular] -> H+ [cytoplasm] + octadecanoate (n-C18:0) [cytoplasm]. Octadecanoate transport via proton symport, no gene assigned.
- ATP [cytoplasm] + H2O [cytoplasm] + Lead [cytoplasm] -> ADP [cytoplasm] + H+ [cytoplasm] + Lead [extracellular] + phosphate [cytoplasm]. Lead (Pb+2) ABC transporter, encoded by ERR1022450.contigs.RAST.CDS.3175 or ERR1022450.contigs.RAST.CDS.691 or ERR1022450.contigs.RAST.CDS.2167.
- ATP [cytoplasm] + H2O [cytoplasm] + phosphate [extracellular] -> ADP [cytoplasm] + H+ [cytoplasm] + 2 phosphate [cytoplasm]. phosphate transport via ABC system (EC 3.6.3.27), encoded by ERR1022450.contigs.RAST.CDS.1076 and ERR1022450.contigs.RAST.CDS.1079 and ERR1022450.contigs.RAST.CDS.1077 and ERR1022450.contigs.RAST.CDS.1078.
- H+ [extracellular] + phosphate [extracellular] -> H+ [cytoplasm] + phosphate [cytoplasm]. PIt6b irreversible, encoded by ERR1022450.contigs.RAST.CDS.3894.
- 3 Sodium [extracellular] + phosphate [extracellular] -> 3 Sodium [cytoplasm] + phosphate [cytoplasm]. PIt7ir, encoded by ERR1022450.contigs.RAST.CDS.1512 or ERR1022450.contigs.RAST.CDS.3056.
- Sodium [extracellular] + (R)-Pantothenate [extracellular] -> Sodium [cytoplasm] + (R)-Pantothenate [cytoplasm]. Pantothenate sodium symporter, no gene assigned.
- H+ [cytoplasm] + Diphosphate [cytoplasm] -> H+ [extracellular] + Diphosphate [extracellular]. Diphosphate export via proton symport, encoded by ERR1022450.contigs.RAST.CDS.3894.
- ATP [cytoplasm] + H2O [cytoplasm] + Putrescine [extracellular] -> ADP [cytoplasm] + H+ [cytoplasm] + phosphate [cytoplasm] + Putrescine [cytoplasm]. Putrescine-ABC transport (EC 3.6.3.31), encoded by (ERR1022450.contigs.RAST.CDS.3439 or ERR1022450.contigs.RAST.CDS.2959) and (ERR1022450.contigs.RAST.CDS.2956 or ERR1022450.contigs.RAST.CDS.3436) and unknown gene and (ERR1022450.contigs.RAST.CDS.2958 or ERR1022450.contigs.RAST.CDS.3438) and unknown genes and (ERR1022450.contigs.RAST.CDS.2956 or ERR1022450.contigs.RAST.CDS.2957 or ERR1022450.contigs.RAST.CDS.3437).
- H+ [extracellular] + Riboflavin [extracellular] <-> H+ [cytoplasm] + Riboflavin [cytoplasm]. riboflavin transport in via proton symport reversible, encoded by ERR1022450.contigs.RAST.CDS.3817.
- H+ [extracellular] + sulfate [extracellular] <-> H+ [cytoplasm] + sulfate [cytoplasm]. sulfate transport in via proton symport, no gene assigned.
- ATP [cytoplasm] + H2O [cytoplasm] + Spermidine [extracellular] -> ADP [cytoplasm] + H+ [cytoplasm] + phosphate [cytoplasm] + Spermidine [cytoplasm]. spermidine transport via ABC system (EC 3.6.3.31), encoded by (ERR1022450.contigs.RAST.CDS.3436 or ERR1022450.contigs.RAST.CDS.2956) and (ERR1022450.contigs.RAST.CDS.2959 or ERR1022450.contigs.RAST.CDS.3439) and (ERR1022450.contigs.RAST.CDS.2956 or ERR1022450.contigs.RAST.CDS.3437 or ERR1022450.contigs.RAST.CDS.2957) and unknown genes and (ERR1022450.contigs.RAST.CDS.3438 or ERR1022450.contigs.RAST.CDS.2958).
- H+ [extracellular] + Succinate [extracellular] <-> H+ [cytoplasm] + Succinate [cytoplasm]. succinate transport via proton symport, no gene assigned.
- ATP [cytoplasm] + H2O [cytoplasm] + Taurine [extracellular] -> ADP [cytoplasm] + H+ [cytoplasm] + phosphate [cytoplasm] + Taurine [cytoplasm]. taurine transport via ABC system (EC 3.6.3.36), encoded by ERR1022450.contigs.RAST.CDS.524 or ERR1022450.contigs.RAST.CDS.686.
- H+ [cytoplasm] + Thiamin [extracellular] <-> H+ [extracellular] + Thiamin [cytoplasm]. Thiamine Transport in via Proton Antiport, no gene assigned.
- H+ [extracellular] + tetradecanoate (n-C14:0) [extracellular] -> H+ [cytoplasm] + tetradecanoate (n-C14:0) [cytoplasm]. Tetradecanoate transport via proton symport, no gene assigned.
- H+ [extracellular] + L-tyrosine [extracellular] <-> H+ [cytoplasm] + L-tyrosine [cytoplasm]. L-tyrosine reversible transport via proton symport, no gene assigned.
- H+ [extracellular] + uracil [extracellular] -> H+ [cytoplasm] + uracil [cytoplasm]. uracil transport in via proton symport, encoded by ERR1022450.contigs.RAST.CDS.1911.
- ATP [cytoplasm] + H2O [cytoplasm] + L-valine [extracellular] -> ADP [cytoplasm] + H+ [cytoplasm] + phosphate [cytoplasm] + L-valine [cytoplasm]. L-valine transport via ABC system, encoded by ERR1022450.contigs.RAST.CDS.1230 or ERR1022450.contigs.RAST.CDS.2286 or ERR1022450.contigs.RAST.CDS.2290 or ERR1022450.contigs.RAST.CDS.1234 or ERR1022450.contigs.RAST.CDS.1232 or ERR1022450.contigs.RAST.CDS.2288 or ERR1022450.contigs.RAST.CDS.1231 or ERR1022450.contigs.RAST.CDS.2287 or ERR1022450.contigs.RAST.CDS.2289 or ERR1022450.contigs.RAST.CDS.1233.
- H+ [extracellular] + L-valine [extracellular] <-> H+ [cytoplasm] + L-valine [cytoplasm]. L-valine reversible transport via proton symport, encoded by ERR1022450.contigs.RAST.CDS.3245.
- H+ [extracellular] + Xanthine [extracellular] -> H+ [cytoplasm] + Xanthine [cytoplasm]. xanthine transport in via proton symport, encoded by ERR1022450.contigs.RAST.CDS.553.
- Chloride [extracellular] <-> Chloride [cytoplasm]. Major Facilitator(MFS) TCDB:2.A.1.14.6, encoded by ERR1022450.contigs.RAST.CDS.1603.
- ATP [cytoplasm] + Cu2+ [extracellular] + H2O [cytoplasm] -> ADP [cytoplasm] + Cu2+ [cytoplasm] + H+ [cytoplasm] + phosphate [cytoplasm]. Copper transport via ABC system (EC 3.6.3.4), encoded by ERR1022450.contigs.RAST.CDS.691 or ERR1022450.contigs.RAST.CDS.3175 or ERR1022450.contigs.RAST.CDS.2167.
- ATP [cytoplasm] + Cu2+ [cytoplasm] + H2O [cytoplasm] -> ADP [cytoplasm] + Cu2+ [extracellular] + H+ [cytoplasm] + phosphate [cytoplasm]. Copper export via ATPase (EC 3.6.3, 3.6.3.4), encoded by ERR1022450.contigs.RAST.CDS.691 or ERR1022450.contigs.RAST.CDS.3175 or ERR1022450.contigs.RAST.CDS.2167.
- potassium [extracellular] <-> potassium [cytoplasm]. potassium transport via uniport reversible (facilitated diffusion), no gene assigned.
- H+ [extracellular] + potassium [cytoplasm] -> H+ [cytoplasm] + potassium [extracellular]. potassium proton antiporter irreversible, encoded by ERR1022450.contigs.RAST.CDS.1307 or ERR1022450.contigs.RAST.CDS.3145 or ERR1022450.contigs.RAST.CDS.1308 or ERR1022450.contigs.RAST.CDS.3146.
- H+ [extracellular] + potassium [extracellular] + Zinc [cytoplasm] <-> H+ [cytoplasm] + potassium [cytoplasm] + Zinc [extracellular]. Zinc transport out via antiport, no gene assigned.
- ATP [cytoplasm] + H2O [cytoplasm] + magnesium [extracellular] -> ADP [cytoplasm] + H+ [cytoplasm] + magnesium [cytoplasm] + phosphate [cytoplasm]. magnesium transport via ABC system (EC 3.6.3.2), no gene assigned.
- magnesium [cytoplasm] <-> magnesium [extracellular]. magnesium transport in/out via permease (no H+), encoded by ERR1022450.contigs.RAST.CDS.3031.
- ATP [cytoplasm] + H2O [cytoplasm] + Ornithine [extracellular] -> ADP [cytoplasm] + H+ [cytoplasm] + Ornithine [cytoplasm] + phosphate [cytoplasm]. ornithine transport via ABC system (EC 3.6.3.21), encoded by ERR1022450.contigs.RAST.CDS.2309.
- L-arginine [extracellular] + Ornithine [cytoplasm] <-> L-arginine [cytoplasm] + Ornithine [extracellular]. Y+Lat2 Utilized Transport, encoded by ERR1022450.contigs.RAST.CDS.3303 or ERR1022450.contigs.RAST.CDS.548.